Organism: Chimaeribacter coloradensis. Proteins placed by automatic annotation (unreviewed entries).

Sub-pathway: prephenate from chorismate
Step 1 of 1: chorismate mutase (EC 5.4.99.5); prephenate dehydrogenase (EC 1.3.1.12). Genes: tyrA (CYR32_20885, A0A2N5DSY8)
  chorismate = prephenate [RHEA:13897]
  prephenate + NAD(+) = 3-(4-hydroxyphenyl)pyruvate + CO2 + NADH [RHEA:13869]
Step 1 of 1: chorismate mutase (EC 5.4.99.5); prephenate dehydratase (EC 4.2.1.51). Genes: pheA (CYR32_20880, A0A2N5DT27)
  chorismate = prephenate [RHEA:13897]
  prephenate + H(+) = 3-phenylpyruvate + CO2 + H2O [RHEA:21648]

Pathway: prephenate biosynthesis (metabolic intermediate biosynthesis) in Chimaeribacter coloradensis.
